Organism: Chondrus crispus
Source: MapMan bin assignment (Mercator4 X4, Ensembl Plants 39)

Genes assigned to this bin (1):
- CHC_T00010147001 (40S ribosomal protein S4)

MapMan bin: Protein biosynthesis > cytosolic ribosome > small subunit (SSU) > SSU proteome > RPS4 component
Identifier: 17.1.2.1.5
Parent bin: Protein biosynthesis > cytosolic ribosome > small subunit (SSU) > SSU proteome
